Respiration in Methanobrevibacter ruminantium M1
Subsystem of AGORA2 Methanobrevibacter ruminantium M1, a genome-scale metabolic model of Methanobrevibacter ruminantium M1, version 2.01. It holds 3 reactions and 2 genes.
Reactions are grouped by the subsystem they have in other AGORA2 strains.

- ADP [cytoplasm] + 4 H+ [extracellular] + phosphate [cytoplasm] → ATP [cytoplasm] + H2O [cytoplasm] + 3 H+ [cytoplasm]. ATP synthase (four protons for one ATP) (EC 3.6.3.14), no gene assigned.
- 4.5 H+ [cytoplasm] + NADH [cytoplasm] + Ubiquinone-8 [cytoplasm] → 3.5 H+ [extracellular] + NAD+ [cytoplasm] + Ubiquinol-8 [cytoplasm]. NADH dehydrogenase (ubiquinone-8 & 3.5 protons) (EC 1.6.5.3), encoded by unknown genes and g.224117.CDS.2124 and unknown genes.
- 2 H+ [cytoplasm] + Nitrate [cytoplasm] + Ubiquinol-8 [cytoplasm] → H2O [cytoplasm] + 2 H+ [extracellular] + Nitrite [cytoplasm] + Ubiquinone-8 [cytoplasm]. Nitrate reductase (Ubiquinol-8) (EC 1.7.99.4), encoded by unknown genes and g.224117.CDS.2172.